Organism: Salmonella enterica subsp. arizonae. Proteins placed by automatic annotation (unreviewed entries).

Sub-pathway: L-homoserine from L-aspartate
Step 1 of 3: aspartate kinase (EC 2.7.2.4). Genes: metL_3 (NCTC7307_05399, A0A2X4TKK4), thrA_2 (NCTC7307_04811, A0A2X4TM30), lysC_2 (NCTC7307_05293, A0A2X4TND9)
  L-aspartate + ATP = 4-phospho-L-aspartate + ADP [RHEA:23776]
Step 1 of 3: aspartate kinase (EC 2.7.2.4); homoserine dehydrogenase (EC 1.1.1.3). Genes: thrA_1 (NCTC7307_04810, A0A2X4TXH6)
  L-aspartate + ATP = 4-phospho-L-aspartate + ADP [RHEA:23776]
  L-homoserine + NAD(+) = L-aspartate 4-semialdehyde + NADH + H(+) [RHEA:15757]
  L-homoserine + NADP(+) = L-aspartate 4-semialdehyde + NADPH + H(+) [RHEA:15761]
Step 2 of 3: aspartate-semialdehyde dehydrogenase (EC 1.2.1.11). Genes: asd_1 (NCTC7307_00323, A0A2X4W869)
  L-aspartate 4-semialdehyde + phosphate + NADP(+) = 4-phospho-L-aspartate + NADPH + H(+) [RHEA:24284]
Step 3 of 3: homoserine dehydrogenase (EC 1.1.1.3). Genes: metL_2 (NCTC7307_05398, A0A2X4WM47)
  L-homoserine + NAD(+) = L-aspartate 4-semialdehyde + NADH + H(+) [RHEA:15757]
  L-homoserine + NADP(+) = L-aspartate 4-semialdehyde + NADPH + H(+) [RHEA:15761]

Sub-pathway: L-methionine from L-homocysteine (MetH route)
Step 1 of 1: methionine synthase (EC 2.1.1.13). Genes: metH_4 (NCTC7307_05302, A0A2X4TYQ7)
  (6S)-5-methyl-5,6,7,8-tetrahydrofolate + L-homocysteine = (6S)-5,6,7,8-tetrahydrofolate + L-methionine [RHEA:11172]

Sub-pathway: O-succinyl-L-homoserine from L-homoserine
Step 1 of 1: homoserine O-succinyltransferase (EC 2.3.1.46). Genes: metA (NCTC7307_05310, A0A2X4TKC6)
  L-homoserine + succinyl-CoA = O-succinyl-L-homoserine + CoA [RHEA:22008]

Not placed at a step:
Other members. Genes: metE_1 (NCTC7307_05572, A0A2X4TP56)

Pathway: L-methionine biosynthesis via de novo pathway (amino-acid biosynthesis) in Salmonella enterica subsp. arizonae.
